phosphatidate metabolism, as a signaling molecule

Organism: Zea mays Oh7B
Source: MaizeGDB_E2P2_Oh7B E2P2 pathway table (computationally predicted pathway/genome database)

Identifier: PWY-7039
Synonyms: PA metabolism
Pathway class: Phospholipid Biosynthesis
Evidence in the reference record: computational

Summary (from the reference record of this pathway):
Phosphatidate (PA) is an intermediate in structural lipid biosynthesis (see phospholipid biosynthesis II and triacylglycerol biosynthesis). PA has also emerged as an important second messenger in plants as it was known for animals. In plants, PA is rapidly and transiently generated in response to a number of biotic (pathogens) and abiotic (such as cold and salt stress) stimulates (reviewed in [PMID 16023886]). Using a so-called differential labeling method, it was shown that there are two pathways, the phospholipase C and diacylglycerol kinase pathway (PLC pathway), and the phospholipase D pathway (PLD pathway), that generate PA as a signaling molecule in response to environmental signals (reviewed in [PMID 19394438]). In the PLC pathway, phosphatidylinositol-4,5-bisphosphate, derived from phosphatidylinositol, is converted to diacylglycerol which is rapidly phosphorylated to PA. In the PLD pathway, PA is directly formed from structural lipid phosphatidylcholine. The two pathways are differentially activated in response to different stimulates [PMID 16023886]. Once formed, PA can be further converted to diacylglycerol pyrophosphate (DGPP) by PA kinase (reviewed in [PMID 16469533]). This is a possible mechanism in PA attenuation. Interestingly, mammals do not seem to have PA kinase activity.

Steps:
1. a 1,2-diacyl-sn-glycerol 3-diphosphate + H2O => a phosphatidate + phosphate + H+ (EC 3.6.1.75; RXN-11277)
   no enzyme is linked to this step in the database
   follows step 5
2. a 1-phosphatidyl-1D-myo-inositol 4,5-bisphosphate + H2O => a 1,2-diacyl-sn-glycerol + D-myo-inositol (1,4,5)-trisphosphate + H+ (EC 3.1.4.11; 3.1.4.11-RXN)
   enzyme: phosphoinositide phospholipase C, encoded by Zm00038ab013990, Zm00038ab114370, Zm00038ab233470, Zm00038ab233490, Zm00038ab411040
3. ATP + a 1,2-diacyl-sn-glycerol => H+ + a phosphatidate + ADP (EC 2.7.1.107; DIACYLGLYKIN-RXN)
   enzyme: diacylglycerol kinase (ATP), encoded by Zm00038ab001970, Zm00038ab020910, Zm00038ab030760, Zm00038ab053170, Zm00038ab070990, Zm00038ab104220, Zm00038ab154060, Zm00038ab202700, Zm00038ab262490, Zm00038ab324690, Zm00038ab352620, Zm00038ab386800, Zm00038ab422960, Zm00038ab423090
4. a phosphatidylcholine + H2O => a phosphatidate + choline + H+ (EC 3.1.4.4; PHOSCHOL-RXN)
   enzyme: phospholipase D, encoded by Zm00038ab001440, Zm00038ab019580, Zm00038ab022290, Zm00038ab068180, Zm00038ab099620, Zm00038ab101880, Zm00038ab106190, Zm00038ab125400, Zm00038ab149750, Zm00038ab182580, Zm00038ab234680, Zm00038ab240740, Zm00038ab281490, Zm00038ab289640, Zm00038ab292250, Zm00038ab292280, Zm00038ab322390, Zm00038ab339350, Zm00038ab344560, Zm00038ab347790, Zm00038ab403020, Zm00038ab409250
5. a phosphatidate + ATP <=> a 1,2-diacyl-sn-glycerol 3-diphosphate + ADP (EC 2.7.4; RXN-13336)
   no enzyme is linked to this step in the database
   follows step 1, 3

Genes (41): Zm00038ab013990, Zm00038ab114370, Zm00038ab233470, Zm00038ab233490, Zm00038ab411040, Zm00038ab001970, Zm00038ab020910, Zm00038ab030760, Zm00038ab053170, Zm00038ab070990, Zm00038ab104220, Zm00038ab154060, Zm00038ab202700, Zm00038ab262490, Zm00038ab324690, Zm00038ab352620, Zm00038ab386800, Zm00038ab422960, Zm00038ab423090, Zm00038ab001440, Zm00038ab019580, Zm00038ab022290, Zm00038ab068180, Zm00038ab099620, Zm00038ab101880, Zm00038ab106190, Zm00038ab125400, Zm00038ab149750, Zm00038ab182580, Zm00038ab234680, Zm00038ab240740, Zm00038ab281490, Zm00038ab289640, Zm00038ab292250, Zm00038ab292280, Zm00038ab322390, Zm00038ab339350, Zm00038ab344560, Zm00038ab347790, Zm00038ab403020, Zm00038ab409250
